Organism: Neomicrococcus lactis. Proteins placed by automatic annotation (unreviewed entries).

Sub-pathway: chorismate from D-erythrose 4-phosphate and phosphoenolpyruvate
Step 1 of 7: 3-deoxy-7-phosphoheptulonate synthase (EC 2.5.1.54). Genes: BKA12_000986 (A0A7W9DBA8)
  D-erythrose 4-phosphate + phosphoenolpyruvate + H2O = 7-phospho-2-dehydro-3-deoxy-D-arabino-heptonate + phosphate [RHEA:14717]
Step 2 of 7: 3-dehydroquinate synthase (EC 4.2.3.4). Genes: aroB (BKA12_000760, A0A7W9DAI5)
  7-phospho-2-dehydro-3-deoxy-D-arabino-heptonate = 3-dehydroquinate + phosphate [RHEA:21968]
Step 3 of 7: 3-dehydroquinate dehydratase (EC 4.2.1.10). Genes: aroQ (BKA12_001456, A0A7W8YBC7)
  3-dehydroquinate = 3-dehydroshikimate + H2O [RHEA:21096]
Step 5 of 7: shikimate kinase (EC 2.7.1.71). Genes: aroK (BKA12_000759, A0A7W9DAN6)
  shikimate + ATP = 3-phosphoshikimate + ADP + H(+) [RHEA:13121]
Step 6 of 7: 3-phosphoshikimate 1-carboxyvinyltransferase (EC 2.5.1.19). Genes: aroA (BKA12_000476, A0A7W9DAU5)
  3-phosphoshikimate + phosphoenolpyruvate = 5-O-(1-carboxyvinyl)-3-phosphoshikimate + phosphate [RHEA:21256]
Step 7 of 7: chorismate synthase (EC 4.2.3.5). Genes: aroC (BKA12_000758, A0A7W9DAH9)
  5-O-(1-carboxyvinyl)-3-phosphoshikimate = chorismate + phosphate [RHEA:21020]

Pathway: chorismate biosynthesis (metabolic intermediate biosynthesis) in Neomicrococcus lactis.
